Pathway: Glyoxylate and dicarboxylate metabolism - Heterocephalus glaber (naked mole-rat)
KEGG pathway hgl00630
Organism: Heterocephalus glaber (naked mole-rat) (Eukaryotes > Animals > Mammals > Rodents)
The steps and any description are KEGG's general ones. This genome's genes are matched to them by orthology.
Class: Metabolism > Carbohydrate metabolism

Propanoyl-CoA metabolism, propanoyl-CoA => succinyl-CoA (module M00741, complete in this genome):
Step 1: Propanoyl-CoA => (S)-Methylmalonyl-CoA. ATP + Propanoyl-CoA + HCO3- <=> ADP + Orthophosphate + (S)-Methylmalonyl-CoA (R01859, EC 6.4.1.3). Catalysed by propionyl-CoA carboxylase alpha subunit: Pcca (101711474); propionyl-CoA carboxylase beta subunit: Pccb (101699369).
Step 2: (S)-Methylmalonyl-CoA => (R)-Methylmalonyl-CoA. (R)-Methylmalonyl-CoA <=> (S)-Methylmalonyl-CoA (R02765, EC 5.1.99.1). Catalysed by methylmalonyl-CoA/ethylmalonyl-CoA epimerase: Mcee (101724683).
Step 3: (R)-Methylmalonyl-CoA <=> Succinyl-CoA (R00833, EC 5.4.99.2). Catalysed by methylmalonyl-CoA mutase: Mmut (101726092).

Photorespiration (module M00532, partly present):
Step 1: D-Ribulose 1,5-bisphosphate => 2-Phosphoglycolate + 3-Phospho-D-glycerate. Reaction R03140. No gene is listed for this step.
Step 2: 2-Phosphoglycolate => Glycolate. 2-Phosphoglycolate + H2O <=> Glycolate + Orthophosphate (R01334, EC 3.1.3.18). Catalysed by phosphoglycolate phosphatase: Pgp (101711561).
Step 3: Glycolate + Oxygen <=> Glyoxylate + Hydrogen peroxide (R00475, EC 1.1.3.15). Catalysed by (S)-2-hydroxy-acid oxidase: Hao1 (101724381), Hao2 (101705559).
Step 4: Hydrogen peroxide => Oxygen. 2 Hydrogen peroxide <=> Oxygen + 2 H2O (R00009, EC 1.11.1.6). Catalysed by catalase: Cat (101707368).
Step 5: From the product of step 3: Glyoxylate + L-Glutamate => 2-Oxoglutarate + Glycine. Glycine + 2-Oxoglutarate <=> Glyoxylate + L-Glutamate (R00372, EC 2.6.1.44). Catalysed by alanine-glyoxylate transaminase / serine-glyoxylate transaminase / serine-pyruvate transaminase: Agxt (101709143).
Alternative to step 5: Glyoxylate => Glycine. L-Alanine + Glyoxylate <=> Pyruvate + Glycine (R00369, EC 2.6.1.44). Catalysed by alanine-glyoxylate transaminase / serine-glyoxylate transaminase / serine-pyruvate transaminase: Agxt.
Step 6: Glycine => L-Serine. 5,10-Methylenetetrahydrofolate + Glycine + H2O <=> Tetrahydrofolate + L-Serine (R00945, EC 2.1.2.1). Catalysed by glycine hydroxymethyltransferase: Shmt2 (101721429), Shmt1 (101726020).
Step 7: L-Serine + Glyoxylate <=> Hydroxypyruvate + Glycine (R00588, EC 2.6.1.45). Catalysed by alanine-glyoxylate transaminase / serine-glyoxylate transaminase / serine-pyruvate transaminase: Agxt.
Step 8: Hydroxypyruvate => D-Glycerate. D-Glycerate + NAD+ <=> Hydroxypyruvate + NADH + H+ (R01388, EC 1.1.1.81). Catalysed by glyoxylate/hydroxypyruvate reductase: Grhpr (101701531). Alternatively: D-Glycerate + NADP+ <=> Hydroxypyruvate + NADPH + H+ (R01392, EC 1.1.1.79, 1.1.1.81). Catalysed by glyoxylate/hydroxypyruvate reductase: Grhpr.
Step 9: D-Glycerate => 3-Phospho-D-glycerate. Reaction R01514. No gene is listed for this step.
Step 10: From the product of step 7: Glycine => Ammonia. Glycine + Tetrahydrofolate + NAD+ <=> 5,10-Methylenetetrahydrofolate + Ammonia + CO2 + NADH + H+ (R01221, EC 1.4.1.27). Catalysed by glycine cleavage system P protein (glycine dehydrogenase): Gldc (101725465); dihydrolipoyl dehydrogenase: Dld (101699518); glycine cleavage system T protein (aminomethyltransferase): Amt (101711434); glycine cleavage system H protein: Gcsh (101724619), 101720613, 106009802, 101707719, 101715931, 101711073.

Glyoxylate cycle (module M00012, partly present):
Step 1: Acetyl-CoA + Oxaloacetate <=> Citrate. Citrate + CoA <=> Acetyl-CoA + H2O + Oxaloacetate (R00351, EC 2.3.3.1). Catalysed by citrate synthase: Cs (101710152).
Step 2: Citrate <=> cis-Aconitate. Citrate <=> cis-Aconitate + H2O (R01325, EC 4.2.1.3). Catalysed by aconitate hydratase: Aco1 (101716545), Aco2 (101705755).
Step 3: cis-Aconitate <=> Isocitrate. Isocitrate <=> cis-Aconitate + H2O (R01900, EC 4.2.1.3). Catalysed by aconitate hydratase: Aco1, Aco2.
Step 4: Isocitrate => Glyoxylate. Reaction R00479. No gene is listed for this step.
Step 5: Acetyl-CoA + Glyoxylate => (S)-Malate. Reaction R00472 or R00473 then R10612. No gene is listed for this step.
Step 6: (S)-Malate <=> Oxaloacetate. (S)-Malate + NAD+ <=> Oxaloacetate + NADH + H+ (R00342, EC 1.1.1.37). Catalysed by malate dehydrogenase: Mdh1 (101719728); malate dehydrogenase: Mdh2 (101713764).

Further reactions:
Acetyl-CoA => Acetoacetyl-CoA. 2 Acetyl-CoA <=> CoA + Acetoacetyl-CoA (R00238, EC 2.3.1.9). Catalysed by acetyl-CoA C-acetyltransferase: Acat1 (101709659), Acat2 (101712256).
(2S)-Ethylmalonyl-CoA <=> (2R)-Ethylmalonyl-CoA (R09979, EC 5.1.99.1). Catalysed by methylmalonyl-CoA/ethylmalonyl-CoA epimerase: Mcee.
Glycolate <=> Glyoxylate. Glycolate + NADP+ <=> Glyoxylate + NADPH + H+ (R00465, EC 1.1.1.79). Catalysed by glyoxylate/hydroxypyruvate reductase: Grhpr.
L-Glutamate => L-Glutamine. ATP + L-Glutamate + Ammonia <=> ADP + Orthophosphate + L-Glutamine (R00253, EC 6.3.1.2). Catalysed by glutamine synthetase: 101696542, Glul (101703275).
Hydroxypyruvate <=> 2-Hydroxy-3-oxopropanoate (R01394, EC 5.3.1.22). Catalysed by hydroxypyruvate isomerase: Hyi (101709630).
D-Glycerate => 2-Phospho-D-glycerate. D-Glycerate + ATP <=> 2-Phospho-D-glycerate + ADP (R08572, EC 2.7.1.165). Catalysed by glycerate 2-kinase: Glyctk (101705421).
Acetate => Acetyl-CoA. ATP + Acetate + CoA <=> AMP + Diphosphate + Acetyl-CoA (R00235, EC 6.2.1.1). Catalysed by acetyl-CoA synthetase: Acss1 (101718141), Acss2 (101703127).
4-Hydroxy-2-oxoglutarate <=> Pyruvate + Glyoxylate (R00470, EC 4.1.3.16). Catalysed by 4-hydroxy-2-oxoglutarate aldolase: Hoga1 (101700602).
N-Formylderivatives => Formate. L-Formylkynurenine + H2O <=> Formate + L-Kynurenine (R01959, EC 3.5.1.9). Catalysed by arylformamidase: Afmid (101701788).

Compounds on the reference map, across all species:
Oxygen; CO2; Ammonia; Pyruvate; Acetyl-CoA; L-Glutamate; 2-Oxoglutarate; Hydrogen peroxide; Acetate; Oxaloacetate; Glycine; Succinate; Glyoxylate; Formate; L-Glutamine; L-Serine; Succinyl-CoA; Propanoyl-CoA; Glycerone phosphate; Butanoyl-CoA; (S)-Malate; Citrate; Glycolate; Hydroxypyruvate; 3-Phospho-D-glycerate; Oxalate; D-Glycerate; Glycolaldehyde; Isocitrate; Oxalyl-CoA; Acetoacetyl-CoA; cis-Aconitate; meso-Tartaric acid; 2-Phospho-D-glycerate; (S)-Methylmalonyl-CoA; Formyl-CoA; Crotonoyl-CoA; Pentanoyl-CoA; (R,R)-Tartaric acid; Dihydroxyfumarate; 2-Phosphoglycolate; 4-Hydroxy-2-oxoglutarate; 2-Hydroxy-3-oxopropanoate; D-Ribulose 1,5-bisphosphate; (R)-Methylmalonyl-CoA; Ethylene glycol; Mesaconate; 3-Ethylmalate; 3-Oxalomalate; 3-Propylmalate; Formyl phosphate; 2-Hydroxy-3-oxoadipate; 2-Hydroxy-3-oxosuccinate; trans-2,3-Epoxysuccinate; (R)-3-Hydroxybutanoyl-CoA; L-threo-3-Methylaspartate; L-Malyl-CoA; L-erythro-3-Methylmalyl-CoA; 2-Methylfumaryl-CoA; N-Formylderivatives; (2S)-Ethylmalonyl-CoA; (2S)-Methylsuccinyl-CoA; (2R)-Ethylmalonyl-CoA; D-Ribulose 1-phosphate

Modules complete in this genome:
Propanoyl-CoA metabolism, propanoyl-CoA => succinyl-CoA (M00741)
Glycine cleavage system (M00621)

Related pathways:
Glycolysis / Gluconeogenesis; Citrate cycle (TCA cycle); Pentose phosphate pathway; Ascorbate and aldarate metabolism; Fatty acid degradation; Purine metabolism; Alanine, aspartate and glutamate metabolism; Glycine, serine and threonine metabolism; Pyruvate metabolism; Vitamin B6 metabolism; Nitrogen metabolism
